Organism: Thermohalobaculum xanthum. Proteins placed by automatic annotation (unreviewed entries).

Sub-pathway: pyridoxine 5'-phosphate from D-erythrose 4-phosphate
Step 5 of 5: pyridoxine 5'-phosphate synthase (EC 2.6.99.2). Genes: pdxJ (H0I76_12750, A0A8J7M7K9)
  3-amino-2-oxopropyl phosphate + 1-deoxy-D-xylulose 5-phosphate = pyridoxine 5'-phosphate + phosphate + 2 H2O + H(+) [RHEA:15265]

Pathway: pyridoxine 5'-phosphate biosynthesis (cofactor biosynthesis) in Thermohalobaculum xanthum.
